Tyrosine, Tryptophan, and Phenylalanine Metabolism in Moraxella ovis 199 55
Subsystem of EMBL GEMs Moraxella ovis 199 55, a genome-scale metabolic model of Moraxella ovis 199 55. It holds 20 reactions and 17 genes.
The model file names no subsystems; reactions are grouped by the subsystem or pathway that their identifiers have in BiGG, VMH, KEGG or MetaCyc, so a group may be only a fragment of its pathway.

- D-Erythrose 4-phosphate + H2O + Phosphoenolpyruvate → 2-Dehydro-3-deoxy-D-arabino-heptonate 7-phosphate + Phosphate in the cytosol. 3-deoxy-D-arabino-heptulosonate 7-phosphate synthetase (EC 2.5.1.54), encoded by WP_063514265.1.
- 2-Dehydro-3-deoxy-D-arabino-heptonate 7-phosphate → 3-Dehydroquinate + Phosphate in the cytosol. 3-dehydroquinate synthase (EC 4.2.3.4), encoded by WP_063513681.1.
- 3-Dehydroquinate → 3-Dehydroshikimate + H2O in the cytosol. 3-dehydroquinate dehydratase, irreversible (EC 4.2.1.10), encoded by WP_063513932.1.
- 3-Dehydroshikimate + H+ + NADPH ⇌ NADP+ + Shikimate in the cytosol. Shikimate dehydrogenase (EC 1.1.1.282), encoded by WP_063514768.1.
- ATP + Shikimate → ADP + H+ + Shikimate 5-phosphate in the cytosol. Shikimate kinase (EC 2.7.1.71), encoded by WP_063514940.1.
- Phosphoenolpyruvate + Shikimate 5-phosphate ⇌ 5-O-(1-Carboxyvinyl)-3-phosphoshikimate + Phosphate in the cytosol. 3-phosphoshikimate 1-carboxyvinyltransferase (EC 2.5.1.19), encoded by WP_063513974.1.
- 5-O-(1-Carboxyvinyl)-3-phosphoshikimate → Chorismate + Phosphate in the cytosol. Chorismate synthase (EC 4.2.3.5), encoded by WP_063513920.1.
- Chorismate + L-Glutamine → Anthranilate + L-Glutamate + H+ + Pyruvate in the cytosol. Anthranilate synthase (EC 4.1.3.27), encoded by WP_063514207.1 and WP_063514620.1.
- Anthranilate + 5-Phospho-alpha-D-ribose 1-diphosphate → Diphosphate + N-(5-Phospho-D-ribosyl)anthranilate in the cytosol. Anthranilate phosphoribosyltransferase (EC 2.4.2.18), encoded by WP_063514208.1.
- N-(5-Phospho-D-ribosyl)anthranilate → 1-(2-Carboxyphenylamino)-1-deoxy-D-ribulose 5-phosphate in the cytosol. Phosphoribosylanthranilate isomerase (irreversible) (EC 5.3.1.24), encoded by WP_063513694.1.
- 1-(2-Carboxyphenylamino)-1-deoxy-D-ribulose 5-phosphate + H+ → C'-(3-Indolyl)-glycerol 3-phosphate + CO2 + H2O in the cytosol. Indole-3-glycerol-phosphate synthase (EC 4.1.1.48), encoded by WP_063514209.1.
- C'-(3-Indolyl)-glycerol 3-phosphate + L-Serine → Glyceraldehyde 3-phosphate + H2O + L-Tryptophan in the cytosol. Tryptophan synthase (indoleglycerol phosphate) (EC 4.2.1.20), encoded by WP_063513697.1 and WP_063513699.1.
- C'-(3-Indolyl)-glycerol 3-phosphate → Glyceraldehyde 3-phosphate + Indole in the cytosol. Tryptophan synthase (indoleglycerol phosphate) (EC 4.2.1.20), encoded by WP_063513699.1.
- Indole + L-Serine → H2O + L-Tryptophan in the cytosol. Tryptophan synthase (indole) (EC 4.2.1.20), encoded by WP_063513697.1.
- 2-Oxoglutarate + L-Phenylalanine ⇌ L-Glutamate + Phenylpyruvate in the cytosol. Phenylalanine transaminase (EC 2.6.1.9), encoded by WP_063513272.1 or WP_063514159.1.
- 2-Oxoglutarate + L-Tyrosine ⇌ 3-(4-Hydroxyphenyl)pyruvate + L-Glutamate in the cytosol. Tyrosine transaminase (EC 2.6.1.1, 2.6.1.5, 2.6.1.57), encoded by WP_063513272.1.
- CoA + Phenylpyruvate + Ferredoxin (oxidized form 4:2) ⇌ CO2 + H+ + Phenylacetyl-CoA + Ferredoxin (reduced form 4:2) in the cytosol. Indolepyruvate ferredoxin oxidoreductase (phenylpyvurate), no gene assigned.
- Chorismate → Prephenate in the cytosol. Chorismate mutase (EC 5.4.99.5), encoded by WP_063513973.1.
- NAD+ + Prephenate → 3-(4-Hydroxyphenyl)pyruvate + CO2 + NADH in the cytosol. Prephenate dehydrogenase (EC 1.3.1.12), encoded by WP_063513974.1.
- H+ + Prephenate → CO2 + H2O + Phenylpyruvate in the cytosol. Prephenate dehydratase (EC 4.2.1.91), encoded by WP_063513973.1.